A KEGG organism pathway
Organism: Coxiella endosymbiont of Amblyomma nuttalli (Prokaryotes > Bacteria > other Gammaproteobacteria > Coxiella)
Derived from the reference map by orthology, which does not show that the pathway is active here.

[Genes]
CEAn_00531: DNA polymerase III subunit epsilon [K02342; EC 2.7.7.7]
CEAn_00338: DNA polymerase III subunit alpha [K02337; EC 2.7.7.7]
CEAn_00661: DNA polymerase III subunit tau [K02343; EC 2.7.7.7]
CEAn_00597: DNA polymerase III subunit delta' [K02341; EC 2.7.7.7]
CEAn_00364: DNA polymerase III subunit delta [K02340; EC 2.7.7.7]
CEAn_00002: DNA polymerase III subunit beta [K02338; EC 2.7.7.7]
CEAn_00577: Replicative DNA helicase [K02314; EC 5.6.2.3]
CEAn_00074: DNA primase [K02316; EC 2.7.7.101]
CEAn_00292: Single-stranded DNA-binding protein [K03111]
CEAn_00532: Ribonuclease HI [K03469; EC 3.1.26.4]
CEAn_00712: DNA polymerase I [K02335; EC 2.7.7.7]
CEAn_00356: DNA ligase [K01972; EC 6.5.1.2]

The pathway described above: DNA replication - Coxiella endosymbiont of Amblyomma nuttalli
KEGG pathway ceno03030
Class: Genetic Information Processing > Replication and repair
